Organism: Actinosynnema mirum DSM 43827. Proteins placed by automatic annotation (unreviewed entries).

Member: ribonucleoside-diphosphate reductase (EC 1.17.4.1). Genes: Amir_3157 (C6W847), Amir_3158 (C6W848)
  a 2'-deoxyribonucleoside 5'-diphosphate + [thioredoxin]-disulfide + H2O = a ribonucleoside 5'-diphosphate + [thioredoxin]-dithiol [RHEA:23252]

Pathway: DNA replication (genetic information processing) in Actinosynnema mirum DSM 43827.
